Biosynthesis of secondary metabolites in Saccharomyces cerevisiae S288C (part 1 of 3)
Subsystem of PanModel (Yeast-Species-GEMs, pan), a genome-scale metabolic model of Saccharomyces cerevisiae S288C. It holds 601 reactions and 281 genes.

reaction | equation | compartment | EC | gene rule | PMID
2-dehydropantoate 2-reductase | 2-dehydropantoate + H+ + NADPH → (R)-pantoate + NADP(+) | cytoplasm | 1.1.1.169 | PAN5 | -
pantothenate synthase | (R)-pantoate + ATP + beta-alanine → (R)-pantothenate + AMP + diphosphate + H+ | cytoplasm | 6.3.2.1 | PRP22 | -
aldehyde dehydrogenase (acetaldehyde, NADP) | acetaldehyde + H2O + NADP(+) → acetate + 2 H+ + NADPH | cytoplasm | 1.2.1.4 | ALD5 | -
acetyl-CoA synthetase | acetate + ATP + CoA → acetyl-CoA + AMP + diphosphate | cytoplasm | 6.2.1.1 | ACS1 | -
2-isopropylmalate synthase | 3-methyl-2-oxobutanoate + acetyl-CoA + H2O → 2-isopropylmalate + CoA + H+ | cytoplasm | 2.3.3.13 | LEU4 | -
2-isopropylmalate hydratase | 2-isopropylmaleic acid + H2O ⇌ 2-isopropylmalate | cytoplasm | 4.2.1.33 | LEU1 | -
acetyl-CoA C-acetyltransferase | 2 acetyl-CoA ⇌ acetoacetyl-CoA + CoA | cytoplasm | 2.3.1.9 | ERG10 | -
hydroxymethylglutaryl CoA synthase | acetoacetyl-CoA + acetyl-CoA + H2O → 3-hydroxy-3-methylglutaryl-CoA + CoA + H+ | cytoplasm | 2.3.3.10 | ERG13 | -
hydroxymethylglutaryl CoA reductase | 3-hydroxy-3-methylglutaryl-CoA + 2 H+ + 2 NADPH → (R)-mevalonate + CoA + 2 NADP(+) | cytoplasm | 1.1.1.34 | HMG1 | -
mevalonate kinase (atp) | (R)-mevalonate + ATP → (R)-5-phosphomevalonic acid + ADP + H+ | cytoplasm | 2.7.1.36 | ERG12 | -
phosphomevalonate kinase | (R)-5-phosphomevalonic acid + ATP → (R)-5-diphosphomevalonic acid + ADP | cytoplasm | 2.7.4.2 | ERG8 | -
mevalonate pyrophoshate decarboxylase | (R)-5-diphosphomevalonic acid + ATP → ADP + CO2 + isopentenyl diphosphate + phosphate | cytoplasm | 4.1.1.33 | MVD1 | -
dimethylallyltranstransferase | isopentenyl diphosphate + prenyl diphosphate(3-) → diphosphate + geranyl diphosphate | cytoplasm | 2.5.1.1, 2.5.1.10 | ERG20 | -
geranyltranstransferase | geranyl diphosphate + isopentenyl diphosphate → farnesyl diphosphate + diphosphate | cytoplasm | 2.5.1.1, 2.5.1.10 | ERG20 | -
farnesyltranstransferase | farnesyl diphosphate + isopentenyl diphosphate → geranylgeranyl diphosphate + diphosphate | cytoplasm | 2.5.1.-, 2.5.1.1, 2.5.1.10, 2.5.1.29 | BTS1 | -
squalene synthase | 2 farnesyl diphosphate + H+ + NADPH → 2 diphosphate + NADP(+) + squalene | cytoplasm | 2.5.1.21 | ERG9 | -
aldehyde dehydrogenase (indole-3-acetaldehyde, NADP) | H2O + indol-3-ylacetaldehyde + NADP(+) → 2 H+ + indole-3-acetate + NADPH | cytoplasm | 1.2.1.4 | ALD5 | -
glucose 6-phosphate dehydrogenase | D-glucose 6-phosphate + NADP(+) → 6-O-phosphono-D-glucono-1,5-lactone + H+ + NADPH | cytoplasm | 1.1.1.49 | ZWF1 | -
6-phosphogluconolactonase | 6-O-phosphono-D-glucono-1,5-lactone + H2O → 6-phospho-D-gluconate + H+ | cytoplasm | 3.1.1.31 | SOL4 | -
phosphogluconate dehydrogenase | 6-phospho-D-gluconate + NADP(+) → CO2 + D-ribulose 5-phosphate + NADPH | cytoplasm | 1.1.1.44 | GND2 or Metschnikowia_cerradonensis@Seq_557 or Metschnikowia_mauinuiana@Seq_1166 or Metschnikowia_santaceciliae@Seq_821 or Saitoella_complicata@Seq_1191 or yHMPu5000034631_Martiniozyma_abiesophila@Seq_8212 or yHMPu5000035274_Wickerhamomyces_alni@Seq_4229 or yHMPu5000035684_Kloeckera_hatyaiensis@Seq_2575 | -
3,4-dihydroxy-2-butanone-4-phosphate synthase | D-ribulose 5-phosphate → 2-hydroxy-3-oxobutyl phosphate + formate + H+ | cytoplasm | 4.1.99.12 | RIB3 | -
riboflavin synthase | 2-hydroxy-3-oxobutyl phosphate + 5-amino-6-(D-ribitylamino)uracil → 6,7-dimethyl-8-(1-D-ribityl)lumazine + 2 H2O + phosphate | cytoplasm | 2.5.1.78 | RIB4 | -
riboflavin synthase | 2 6,7-dimethyl-8-(1-D-ribityl)lumazine → 5-amino-6-(D-ribitylamino)uracil + riboflavin | cytoplasm | 2.5.1.9 | RIB5 | -
riboflavin kinase | ATP + riboflavin → ADP + FMN + H+ | cytoplasm | 2.7.1.26 | FMN1 | -
FMN adenylyltransferase | ATP + FMN + H+ → diphosphate + FAD | cytoplasm | 2.7.7.2 | FAD1 | -
ribose-5-phosphate isomerase | D-ribulose 5-phosphate ⇌ ribose-5-phosphate | cytoplasm | 5.3.1.6 | RKI1 | -
phosphopentomutase | alpha-D-ribose 1-phosphate(2-) ⇌ ribose-5-phosphate | cytoplasm | 5.4.2.2, 5.4.2.7 | PGM1 or PRM15 | -
phosphoribosylpyrophosphate synthetase | ATP + ribose-5-phosphate → AMP + H+ + PRPP | cytoplasm | 2.7.6.1 | (PRS1 and PRS4) or (PRS1 and PRS3) or (PRS4 and PRS5) | -
anthranilate phosphoribosyltransferase | anthranilate + PRPP → diphosphate + N-(5-phospho-beta-D-ribosyl)anthranilate | cytoplasm | 2.4.2.18 | TRP4 | -
phosphoribosylanthranilate isomerase | N-(5-phospho-beta-D-ribosyl)anthranilate → 1-(2-carboxyphenylamino)-1-deoxy-D-ribulose 5-phosphate | cytoplasm | 5.3.1.24 | TRP1 | -
indole-3-glycerol-phosphate synthase | 1-(2-carboxyphenylamino)-1-deoxy-D-ribulose 5-phosphate + H+ → 1-C-(indol-3-yl)glycerol 3-phosphate + CO2 + H2O | cytoplasm | 4.1.1.48, 4.1.3.27 | TRP3 | -
tryptophan synthase (indoleglycerol phosphate) | 1-C-(indol-3-yl)glycerol 3-phosphate + L-serine → glyceraldehyde 3-phosphate + H2O + L-tryptophan | cytoplasm | 4.2.1.20 | TRP5 | -
fructose-bisphosphate aldolase | D-fructose 1,6-bisphosphate ⇌ dihydroxyacetone phosphate + glyceraldehyde 3-phosphate | cytoplasm | 4.1.2.13 | FBA1 | -
D-fructose 1-phosphate D-glyceraldehyde-3-phosphate-lyase | D-fructose 1-phosphate ⇌ D-glyceraldehyde + dihydroxyacetone phosphate | cytoplasm | 4.1.2.13 | FBA1 | -
glycerol-3-phosphate dehydrogenase (NAD) | dihydroxyacetone phosphate + H+ + NADH → glycerol 3-phosphate + NAD | cytoplasm | 1.1.1.8 | GPD2 | -
sedoheptulose 1,7-bisphosphate D-glyceraldehyde-3-phosphate-lyase | sedoheptulose 1,7-bisphosphate ⇌ D-erythrose 4-phosphate + dihydroxyacetone phosphate | cytoplasm | 4.1.2.13 | FBA1 | -
3-deoxy-D-arabino-heptulosonate 7-phosphate synthetase | D-erythrose 4-phosphate + H2O + phosphoenolpyruvate → 7-phospho-2-dehydro-3-deoxy-D-arabino-heptonic acid + phosphate | cytoplasm | 2.5.1.54 | ARO4 or ARO3 | -
3-dehydroquinate synthase | 7-phospho-2-dehydro-3-deoxy-D-arabino-heptonic acid → 3-dehydroquinate + phosphate | cytoplasm | 1.1.1.25, 2.5.1.19, 2.7.1.71, 4.2.1.10, 4.2.3.4 | ARO1 | -
3-dehydroquinate dehydratase | 3-dehydroquinate → 3-dehydroshikimate + H2O | cytoplasm | 1.1.1.25, 2.5.1.19, 2.7.1.71, 4.2.1.10, 4.2.3.4 | ARO1 | -
shikimate dehydrogenase | 3-dehydroshikimate + H+ + NADPH → NADP(+) + shikimate | cytoplasm | 1.1.1.25, 2.5.1.19, 2.7.1.71, 4.2.1.10, 4.2.3.4 | ARO1 | -
isocitrate dehydrogenase (NADP) | isocitrate + NADP(+) → 2-oxoglutarate + CO2 + NADPH | cytoplasm | 1.1.1.42 | IDP1 | -
2-aminoadipate transaminase | 2-oxoadipic acid + L-glutamate ⇌ 2-oxoglutarate + L-2-aminoadipate | cytoplasm | 2.6.1.39, 2.6.1.57, 2.6.1.7 | YER152C or ARO8 or BNA3 | -
aspartate transaminase | 2-oxoglutarate + L-aspartate ⇌ L-glutamate + oxaloacetate | cytoplasm | 2.6.1.1 | AAT2 or yHMPu5000034594_Starmera_quercuum@Seq_2191 or Xylona_heveae@Seq_4067 or AAT1 or yHMPu5000035261_Candida_ponderosae@Seq_4094 | -
glutamate decarboxylase | H+ + L-glutamate → CO2 + gamma-aminobutyrate | cytoplasm | 4.1.1.15 | GAD1 | -
glutamyl-tRNA synthetase | ATP + L-glutamate + tRNA(Glu) → AMP + diphosphate + Glu-tRNA(Glu) | cytoplasm | 6.1.1.17 | GUS1 | -
histidinol-phosphate transaminase | 3-(imidazol-4-yl)-2-oxopropyl dihydrogen phosphate + L-glutamate → 2-oxoglutarate + L-histidinol phosphate | cytoplasm | 2.6.1.9 | HIS5 | -
glutamate synthase (NADH2) | 2-oxoglutarate + H+ + L-glutamine + NADH → 2 L-glutamate + NAD | cytoplasm | 1.4.1.14 | GLT1 | -
isoleucine transaminase | 2-oxoglutarate + L-isoleucine ⇌ (S)-3-methyl-2-oxopentanoate + L-glutamate | cytoplasm | 2.6.1.42 | BAT1 | -
3-methyl-2-oxopentanoate decarboxylase | (S)-3-methyl-2-oxopentanoate + H+ → 2-methylbutanal + CO2 | cytoplasm | 4.1.1.-, 4.1.1.1, 4.1.1.43, 4.1.1.74 | THI3 | -
aldehyde dehydrogenase (2-methylbutanol, NAD) | 2-methylbutanal + H+ + NADH → 2-methylbutanol + NAD | cytoplasm | 1.1.1.-, 1.1.1.1, 1.1.1.284 | ADH3 or SFA1 | -
aldehyde dehydrogenase (2-methylbutanol, NADP) | 2-methylbutanal + H+ + NADPH → 2-methylbutanol + NADP(+) | cytoplasm | 1.1.1.-, 1.1.1.2 | ADH7 or GCY1 | -
prephenate dehydrogenase (NADP) | NADP(+) + prephenate → 3-(4-hydroxyphenyl)pyruvate + CO2 + NADPH | cytoplasm | 1.3.1.13 | TYR1 | -
tyrosine transaminase | 3-(4-hydroxyphenyl)pyruvate + L-glutamate ⇌ 2-oxoglutarate + L-tyrosine | cytoplasm | 2.6.1.39, 2.6.1.57 | ARO8 | -
L-erythro-4-hydroxyglutamate:2-oxoglutarate aminotransferase | 2-oxoglutarate + erythro-4-hydroxy-L-glutamic acid → 4-hydroxy-2-oxoglutarate + L-glutamate | cytoplasm | 2.6.1.1 | AAT2 | -
leucine transaminase | 2-oxoglutarate + L-leucine ⇌ 4-methyl-2-oxopentanoate + L-glutamate | cytoplasm | 2.6.1.42 | BAT1 | -
4-methyl-2-oxopentanoate decarboxylase | 4-methyl-2-oxopentanoate + H+ → 3-methylbutanal + CO2 | cytoplasm | 4.1.1.- | THI3 | -
aldehyde dehydrogenase (isoamyl alcohol, NAD) | 3-methylbutanal + H+ + NADH → isoamylol + NAD | cytoplasm | 1.1.1.-, 1.1.1.1, 1.1.1.284 | ADH3 or SFA1 | -
aldehyde dehydrogenase (isoamyl alcohol, NADP) | 3-methylbutanal + H+ + NADPH → isoamylol + NADP(+) | cytoplasm | 1.1.1.2 | ADH7 | -
phenylalanine transaminase | 2-oxoglutarate + L-phenylalanine ⇌ keto-phenylpyruvate + L-glutamate | cytoplasm | 2.6.1.39, 2.6.1.57 | ARO8 | -
phenylalanine transaminase | L-phenylalanine + pyruvate ⇌ keto-phenylpyruvate + L-alanine | cytoplasm | 2.6.1.57, 2.6.1.7 | ARO9 | -
tryptophan transaminase | keto-phenylpyruvate + L-tryptophan → indole-3-pyruvate + L-phenylalanine | cytoplasm | 2.6.1.57, 2.6.1.7 | ARO9 | -
indole-3-pyruvate decarboxylase | H+ + indole-3-pyruvate → CO2 + indol-3-ylacetaldehyde | cytoplasm | 4.1.1.-, 4.1.1.1, 4.1.1.43, 4.1.1.74 | THI3 | -
aldehyde dehydrogenase (tryptophol, NAD) | H+ + indol-3-ylacetaldehyde + NADH → NAD + tryptophol | cytoplasm | 1.1.1.-, 1.1.1.1, 1.1.1.284 | ADH3 or SFA1 | -
alanine glyoxylate aminotransferase | glyoxylate + L-alanine → L-glycine + pyruvate | cytoplasm | 2.6.1.44 | AGX1 | -
glycine hydroxymethyltransferase | L-serine + THF ⇌ 5,10-methylenetetrahydrofolate + H2O + L-glycine | cytoplasm | 2.1.2.1 | SHM1 | -
phosphoribosylglycinamidine synthetase | 5-phosphoribosylamine + ATP + L-glycine → 5-phospho-ribosyl-glycineamide + ADP + H+ + phosphate | cytoplasm | 6.3.3.1, 6.3.4.13 | ADE57 | -
glycinamide ribotide transformylase | 10-formyl-THF + 5-phospho-ribosyl-glycineamide → 5'-phosphoribosyl-N-formylglycineamide + H+ + THF | cytoplasm | 2.1.2.2 | ADE8 | -
5'-phosphoribosylformyl glycinamidine synthetase | 5'-phosphoribosyl-N-formylglycineamide + ATP + H2O + L-glutamine → 5'-phosphoribosyl-N-formylglycineamidine + ADP + H+ + L-glutamate + phosphate | cytoplasm | 6.3.5.3 | ADE6 | -
phopshoribosylaminoimidazole synthetase | 5'-phosphoribosyl-N-formylglycineamidine + ATP → 5'-phosphoribosyl-5-aminoimidazole + ADP + 2 H+ + phosphate | cytoplasm | 6.3.3.1, 6.3.4.13 | ADE57 | -
phosphoribosylaminoimidazole-carboxylase | 5'-phosphoribosyl-5-aminoimidazole + ATP + CO2 + H2O → ADP + H+ + phosphate + phosphoribosyl-carboxy-aminoimidazole | cytoplasm | 4.1.1.21 | ADE2 | -
phosphoribosyl amino imidazolesuccinocarbozamide synthetase | ATP + L-aspartate + phosphoribosyl-carboxy-aminoimidazole → 5'-phosphoribosyl-4-(N-succinocarboxamide)-5-aminoimidazole + ADP + H+ + phosphate | cytoplasm | 6.3.2.6 | ADE1 | -
adenylosuccinate lyase (AICAR) | 5'-phosphoribosyl-4-(N-succinocarboxamide)-5-aminoimidazole → AICAR + fumarate | cytoplasm | 4.3.2.2 | ADE13 | -
phosphoribosylaminoimidazolecarboxamide formyltransferase | 10-formyl-THF + AICAR ⇌ phosphoribosyl-formamido-carboxamide + THF | cytoplasm | 2.1.2.3, 3.5.4.10 | ADE17 | -
inosine monophosphate cyclohydrolase | phosphoribosyl-formamido-carboxamide ⇌ H2O + IMP | cytoplasm | 2.1.2.3, 3.5.4.10 | ADE17 | -
IMP dehydrogenase | H2O + IMP + NAD → H+ + NADH + xanthosine-5-phosphate | cytoplasm | 1.1.1.205 | IMD4 or Metschnikowia_lockheadii@Seq_6129 or Metschnikowia_santaceciliae@Seq_3053 or Saccharomyces_kudriavzevii@Seq_2203 or yHMPu5000034866_Zygosaccharomyces_bisporus@Seq_2883 or yHMPu5000034890_Ogataea_ramenticola@Seq_2766 or yHMPu5000035301_Pichia_terricola@Seq_3803 | -
adenylosuccinate lyase | adenylo-succinate ⇌ AMP + fumarate | cytoplasm | 4.3.2.2 | ADE13 | -
argininosuccinate lyase | (N(omega)-L-arginino)succinic acid ⇌ fumarate + L-arginine | cytoplasm | 4.3.2.1 | DED81 | -
fumarase, cytoplasmic | fumarate + H2O ⇌ (S)-malate | cytoplasm | 4.2.1.2 | FUM1 | -
malate dehydrogenase, cytoplasmic | (S)-malate + NAD ⇌ H+ + NADH + oxaloacetate | cytoplasm | 1.1.1.37 | MDH2 | -
phosphoenolpyruvate carboxykinase | ATP + oxaloacetate → ADP + CO2 + phosphoenolpyruvate | cytoplasm | 4.1.1.49 | PCK1 | -
3-phosphoshikimate 1-carboxyvinyltransferase | 3-phosphoshikimic acid + phosphoenolpyruvate → 5-O-(1-carboxyvinyl)-3-phosphoshikimic acid + phosphate | cytoplasm | 1.1.1.25, 2.5.1.19, 2.7.1.71, 4.2.1.10, 4.2.3.4 | ARO1 | -
chorismate synthase | 5-O-(1-carboxyvinyl)-3-phosphoshikimic acid → chorismate + phosphate | cytoplasm | 4.2.3.5 | ARO2 | -
anthranilate synthase | chorismate + L-glutamine → anthranilate + H+ + L-glutamate + pyruvate | cytoplasm | 4.1.3.27 | TRP2 and TRP3 | -
saccharopine dehydrogenase (NADP, L-glutamate forming) | H+ + L-allysine + L-glutamate + NADPH → H2O + L-saccharopine + NADP(+) | cytoplasm | 1.5.1.10 | LYS9 | -
saccharopine dehydrogenase (NAD, L-lysine forming) | H2O + L-saccharopine + NAD → 2-oxoglutarate + H+ + L-lysine + NADH | cytoplasm | 1.5.1.7 | LYS1 | -
ornithine transaminase | 2-oxoglutarate + ornithine → L-glutamate + L-glutamic 5-semialdehyde | cytoplasm | 2.6.1.13 | CAR2 | -
valine transaminase | 2-oxoglutarate + L-valine ⇌ 3-methyl-2-oxobutanoate + L-glutamate | cytoplasm | 2.6.1.42 | BAT1 | -
3-methyl-2-oxobutanoate decarboxylase | 3-methyl-2-oxobutanoate + H+ → CO2 + isobutyraldehyde | cytoplasm | 4.1.1.-, 4.1.1.1, 4.1.1.43, 4.1.1.74 | THI3 | -
aldehyde dehydrogenase (isobutyl alcohol, NAD) | H+ + isobutyraldehyde + NADH → isobutanol + NAD | cytoplasm | 1.1.1.-, 1.1.1.1, 1.1.1.284 | ADH3 or SFA1 | -
aldehyde dehydrogenase (isobutyl alcohol, NADP) | H+ + isobutyraldehyde + NADPH → isobutanol + NADP(+) | cytoplasm | 1.1.1.2 | ADH7 or yHMPu5000035047_Barnettozyma_pratensis@Seq_382 or Candida_versatilis@Seq_1302 | -
tryptophan transaminase | 2-oxoglutarate + L-tryptophan → indole-3-pyruvate + L-glutamate | cytoplasm | 2.6.1.39, 2.6.1.57 | ARO8 or Ascoidea_asiatica@Seq_7284 or Aspergillus_nidulans@Seq_6797 or yHMPu5000034614_Saturnispora_silvae@Seq_1303 | -
pyruvate decarboxylase | H+ + pyruvate → acetaldehyde + CO2 | cytoplasm | 4.1.1.-, 4.1.1.1, 4.1.1.43, 4.1.1.74 | THI3 | -
acetaldehyde condensation | 2 acetaldehyde → (R)-acetoin | cytoplasm | 4.1.1.-, 4.1.1.1, 4.1.1.43, 4.1.1.74 | THI3 | -
pyruvate decarboxylase (acetoin-forming) | acetaldehyde + H+ + pyruvate → (R)-acetoin + CO2 | cytoplasm | 4.1.1.-, 4.1.1.1, 4.1.1.43, 4.1.1.74 | THI3 | -
alcohol dehydrogenase, (acetaldehyde to ethanol) | acetaldehyde + H+ + NADH → ethanol + NAD | cytoplasm | 1.1.1.1 | ADH3 | -
alcohol dehydrogenase (ethanol to acetaldehyde) | ethanol + NAD → acetaldehyde + H+ + NADH | cytoplasm | 1.1.1.1 | ADH3 | -
acetaldehyde dehydrogenase | acetaldehyde + H2O + NAD → acetate + H+ + NADH | cytoplasm | 1.2.1.3 | HFD1 or ALD2 or ALD5 | -
tyrosine transaminase | 3-(4-hydroxyphenyl)pyruvate + L-alanine ⇌ L-tyrosine + pyruvate | cytoplasm | 2.6.1.57, 2.6.1.7 | ARO9 | -
chorismate mutase | chorismate → prephenate | cytoplasm | 5.4.99.5 | ARO7 | -
prephenate dehydratase | H+ + prephenate → CO2 + H2O + keto-phenylpyruvate | cytoplasm | 4.2.1.51 | PHA2 | -
enolase | 2-phospho-D-glyceric acid ⇌ H2O + phosphoenolpyruvate | cytoplasm | 4.2.1.11 | ERR2 | -
pyruvate kinase | ADP + H+ + phosphoenolpyruvate → ATP + pyruvate | cytoplasm | 2.7.1.40 | PYK2 | -
arginase | H2O + L-arginine → ornithine + urea | cytoplasm | 3.5.3.1 | CAR1 | -
ornithine carbamoyltransferase | carbamoyl phosphate + ornithine → H+ + L-citrulline + phosphate | cytoplasm | 2.1.3.3 | ARG3 | -
argininosuccinate synthase | ATP + L-aspartate + L-citrulline ⇌ (N(omega)-L-arginino)succinic acid + AMP + diphosphate + H+ | cytoplasm | 6.3.4.5 | ARG1 | -
ornithine decarboxylase | H+ + ornithine → CO2 + putrescine | cytoplasm | 4.1.1.17 | SPE1 | -
histidinol-phosphatase | H2O + L-histidinol phosphate → L-histidinol + phosphate | cytoplasm | 3.1.3.15 | HIS2 | -
histidinol dehydrogenase | H2O + L-histidinol + 2 NAD → 3 H+ + L-histidine + 2 NADH | cytoplasm | 1.1.1.23, 3.5.4.19, 3.6.1.31 | HIS4 | -
L-aminoadipate-semialdehyde dehydrogenase (NADPH) | ATP + H+ + L-2-aminoadipate + NADPH → AMP + diphosphate + L-allysine + NADP(+) | cytoplasm | 1.2.1.31, 1.2.1.95, 2.7.8.7 | LYS2 and LYS5 | -
shikimate kinase | ATP + shikimate → 3-phosphoshikimic acid + ADP + H+ | cytoplasm | 1.1.1.25, 2.5.1.19, 2.7.1.71, 4.2.1.10, 4.2.3.4 | ARO1 | -
transaldolase | glyceraldehyde 3-phosphate + sedoheptulose 7-phosphate ⇌ D-erythrose 4-phosphate + D-fructose 6-phosphate | cytoplasm | 2.2.1.2 | TAL1 | -
transketolase 2 | D-erythrose 4-phosphate + D-xylulose 5-phosphate ⇌ D-fructose 6-phosphate + glyceraldehyde 3-phosphate | cytoplasm | 2.2.1.1 | TKL2 | -
glucose-6-phosphate isomerase | D-glucose 6-phosphate ⇌ D-fructose 6-phosphate | cytoplasm | 5.3.1.9 | PGI1 | -
mannose-6-phosphate isomerase | D-mannose 6-phosphate ⇌ D-fructose 6-phosphate | cytoplasm | 5.3.1.8 | PMI40 | -
phosphofructokinase | ATP + D-fructose 6-phosphate → ADP + D-fructose 1,6-bisphosphate + H+ | cytoplasm | 2.7.1.11 | PFK1 | -
fructose-bisphosphatase | D-fructose 1,6-bisphosphate + H2O → D-fructose 6-phosphate + phosphate | cytoplasm | 3.1.3.11 | FBP1 | -
glyceraldehyde-3-phosphate dehydrogenase | glyceraldehyde 3-phosphate + NAD + phosphate ⇌ 1,3-bisphospho-D-glycerate + H+ + NADH | cytoplasm | 1.2.1.12 | TDH2 | -
diphosphoglyceromutase | 1,3-bisphospho-D-glycerate ⇌ 2,3-bisphospho-D-glyceric acid + H+ | cytoplasm | 5.4.2.11 | GPM1 | -
phosphoglycerate kinase | 1,3-bisphospho-D-glycerate + ADP ⇌ 3-phosphonato-D-glycerate(3-) + ATP | cytoplasm | 2.7.2.3 | PGK1 | -
phosphoglycerate mutase | 3-phosphonato-D-glycerate(3-) ⇌ 2-phospho-D-glyceric acid | cytoplasm | 5.4.2.11 | YOR283W or GPM1 | -
transketolase 1 | D-xylulose 5-phosphate + ribose-5-phosphate ⇌ glyceraldehyde 3-phosphate + sedoheptulose 7-phosphate | cytoplasm | 2.2.1.1 | TKL2 | -
triose-phosphate isomerase | dihydroxyacetone phosphate ⇌ glyceraldehyde 3-phosphate | cytoplasm | 5.3.1.1 | TPI1 | -
phosphofructokinase (s7p) | ATP + sedoheptulose 7-phosphate → ADP + H+ + sedoheptulose 1,7-bisphosphate | cytoplasm | 2.7.1.11 | PFK1 | -
sedoheptulose bisphosphatase | sedoheptulose 1,7-bisphosphate → phosphate + sedoheptulose 7-phosphate | cytoplasm | 3.1.3.37 | SHB17 | -
ATP phosphoribosyltransferase | ATP + PRPP → 5-phosphoribosyl-ATP + diphosphate | cytoplasm | 2.4.2.17 | HIS1 | -
phosphoribosyl-ATP pyrophosphatase | 5-phosphoribosyl-ATP + H2O → 1-(5-phosphoribosyl)-5'-AMP + diphosphate + H+ | cytoplasm | 1.1.1.23, 3.5.4.19, 3.6.1.31 | HIS4 | -
phosphoribosyl-AMP cyclohydrolase | 1-(5-phosphoribosyl)-5'-AMP + H2O → 1-(5-phospho-D-ribosyl)-5-[(5-phospho-D-ribosylamino)methylideneamino]imidazole-4-carboxamide | cytoplasm | 1.1.1.23, 3.5.4.19, 3.6.1.31 | HIS4 | -
1-(5-phosphoribosyl)-5-[(5-phosphoribosylamino)methylideneamino)imidazole-4-carboxamide isomerase | 1-(5-phospho-D-ribosyl)-5-[(5-phospho-D-ribosylamino)methylideneamino]imidazole-4-carboxamide → 5-[(5-phospho-1-deoxy-D-ribulos-1-ylamino)methylideneamino]-1-(5-phospho-D-ribosyl)imidazole-4-carboxamide | cytoplasm | 5.3.1.16 | HIS6 | -
Imidazole-glycerol-3-phosphate synthase | 5-[(5-phospho-1-deoxy-D-ribulos-1-ylamino)methylideneamino]-1-(5-phospho-D-ribosyl)imidazole-4-carboxamide + L-glutamine → AICAR + D-erythro-1-(imidazol-4-yl)glycerol 3-phosphate + H+ + L-glutamate | cytoplasm | 2.4.2.-, 4.1.3.- | HIS7 | -
imidazoleglycerol-phosphate dehydratase | D-erythro-1-(imidazol-4-yl)glycerol 3-phosphate → 3-(imidazol-4-yl)-2-oxopropyl dihydrogen phosphate + H2O | cytoplasm | 4.2.1.19 | HIS3 | -
guanine phosphoribosyltransferase | guanine + PRPP → diphosphate + GMP | cytoplasm | 2.4.2.8 | HPT1 | -
hypoxanthine phosphoribosyltransferase (Hypoxanthine) | hypoxanthine + PRPP → diphosphate + IMP | cytoplasm | 2.4.2.8 | HPT1 | -
phosphoribosylpyrophosphate amidotransferase | H2O + L-glutamine + PRPP → 5-phosphoribosylamine + diphosphate + L-glutamate | cytoplasm | 2.4.2.14 | ADE4 | -
ribulose 5-phosphate 3-epimerase | D-ribulose 5-phosphate ⇌ D-xylulose 5-phosphate | cytoplasm | 5.1.3.1 | RPE1 | -
isopentenyl-diphosphate D-isomerase | isopentenyl diphosphate ⇌ prenyl diphosphate(3-) | cytoplasm | 5.3.3.2 | IDI1 | -
mevalonate kinase (ctp) | (R)-mevalonate + CTP → (R)-5-phosphomevalonic acid + CDP + H+ | cytoplasm | 2.7.1.36 | ERG12 | -
nucleoside diphosphate kinase | ATP + CDP → ADP + CTP | cytoplasm | 2.7.4.6 | YNK1 | -
mevalonate kinase (gtp) | (R)-mevalonate + GTP → (R)-5-phosphomevalonic acid + GDP + H+ | cytoplasm | 2.7.1.36 | ERG12 | -
mevalonate kinase (UTP) | (R)-mevalonate + UTP → (R)-5-phosphomevalonic acid + H+ + UDP | cytoplasm | 2.7.1.36 | ERG12 | -
acetyl-CoA carboxylase, reaction | acetyl-CoA + ATP + bicarbonate → ADP + H+ + malonyl-CoA + phosphate | cytoplasm | 6.3.4.14 | BPL1 and ACC1 | -
malate synthase | acetyl-CoA + glyoxylate + H2O → (S)-malate + CoA + H+ | cytoplasm | 2.3.3.9 | MLS1 | -
2-deoxy-D-arabino-heptulosonate 7-phosphate synthetase | D-erythrose 4-phosphate + H2O + phosphoenolpyruvate → 7-phospho-2-dehydro-3-deoxy-D-arabino-heptonic acid + phosphate | mitochondrion | 2.5.1.54 | ARO3 or ARO4 | -
2-hexaprenyl-6-methoxyphenol monooxygenase | 2-hexaprenyl-6-methoxyphenol + oxygen → 2-hexaprenyl-6-methoxy-1,4-benzoquinone + H2O | mitochondrion | 1.14.13.-, 2.1.1.114, 2.1.1.201, 2.1.1.64, 2.7.-.- | COQ4 and COQ8 and COQ6 and COQ9 and COQ5 and COQ3 and CAT5 | -
2-hexaprenyl-6-methoxy-1,4-benzoquinone methyltransferase | 2-hexaprenyl-6-methoxy-1,4-benzoquinone + S-adenosyl-L-methionine → 2-hexaprenyl-6-methoxy-3-methyl-1,4-benzoquinone + H+ + S-adenosyl-L-homocysteine | mitochondrion | 1.14.13.-, 2.1.1.114, 2.1.1.201, 2.1.1.64, 2.7.-.- | COQ4 and COQ8 and COQ6 and COQ9 and COQ5 and COQ3 and CAT5 | -
quinone oxidoreductase | 2-hexaprenyl-6-methoxy-3-methyl-1,4-benzoquinone + H+ + NADH + oxygen → 2-hexaprenyl-5-hydroxy-6-methoxy-3-methyl-1,4-benzoquinone + H2O + NAD | mitochondrion | 1.14.13.-, 2.1.1.114, 2.1.1.201, 2.1.1.64, 2.7.-.- | COQ4 and COQ8 and COQ6 and COQ9 and COQ5 and COQ3 and CAT5 | -
hexaprenyldihydroxybenzoate methyltransferase | 2-hexaprenyl-5-hydroxy-6-methoxy-3-methyl-1,4-benzoquinone + H+ + S-adenosyl-L-methionine → S-adenosyl-L-homocysteine + ubiquinol-6 | mitochondrion | 1.14.13.-, 2.1.1.114, 2.1.1.201, 2.1.1.64, 2.7.-.- | COQ4 and COQ8 and COQ6 and COQ9 and COQ5 and COQ3 and CAT5 | -
2-oxo-4-methyl-3-carboxypentanoate decarboxylation | (2S)-2-isopropyl-3-oxosuccinate + H+ → 4-methyl-2-oxopentanoate + CO2 | mitochondrion | 2.6.1.42 | BAT1 | -
leucine transaminase | 2-oxoglutarate + L-leucine ⇌ 4-methyl-2-oxopentanoate + L-glutamate | mitochondrion | 2.6.1.42 | BAT1 | -
acteylornithine transaminase | 2-acetamido-5-oxopentanoate + L-glutamate → 2-oxoglutarate + N(2)-acetyl-L-ornithine | mitochondrion | 2.6.1.11 | ARG8 | -
isoleucine transaminase | 2-oxoglutarate + L-isoleucine ⇌ (S)-3-methyl-2-oxopentanoate + L-glutamate | mitochondrion | 2.6.1.42 | BAT1 | -
aspartate transaminase | L-glutamate + oxaloacetate → 2-oxoglutarate + L-aspartate | mitochondrion | 2.6.1.1 | AAT1 | -
L-erythro-4-hydroxyglutamate:2-oxoglutarate aminotransferase | 2-oxoglutarate + erythro-4-hydroxy-L-glutamic acid → 4-hydroxy-2-oxoglutarate + L-glutamate | mitochondrion | 2.6.1.1 | AAT1 | -
glutamyl-tRNA synthetase | ATP + L-glutamate + tRNA(Glu) → AMP + diphosphate + Glu-tRNA(Glu) | mitochondrion | 6.1.1.17 | MSE1 | -
N-acteylglutamate synthase | acetyl-CoA + L-glutamate ⇌ CoA + H+ + N-acetyl-L-glutamate | mitochondrion | 2.3.1.1, 2.3.1.35 | ARG2 or ARG7 | -
acetylglutamate kinase | ATP + N-acetyl-L-glutamate → ADP + N-acetyl-L-gamma-glutamyl phosphate | mitochondrion | 1.2.1.38, 2.7.2.8 | ARG56 | -
N-acetyl-g-glutamyl-phosphate reductase | H+ + N-acetyl-L-gamma-glutamyl phosphate + NADPH → 2-acetamido-5-oxopentanoate + NADP(+) + phosphate | mitochondrion | 1.2.1.38, 2.7.2.8 | ARG56 | -
aldehyde dehydrogenase (acetylaldehyde, NADP) | acetaldehyde + H2O + NADP(+) → acetate + 2 H+ + NADPH | mitochondrion | 1.2.1.5 | ALD5 | -
acetyl-CoA synthetase | acetate + ATP + CoA → acetyl-CoA + AMP + diphosphate | mitochondrion | 6.2.1.1 | ACS1 | -
2-isopropylmalate synthase | 3-methyl-2-oxobutanoate + acetyl-CoA + H2O → 2-isopropylmalate + CoA + H+ | mitochondrion | 2.3.3.13 | LEU4 | -
acetyl-CoA C-acetyltransferase | 2 acetyl-CoA ⇌ acetoacetyl-CoA + CoA | mitochondrion | 2.3.1.9 | ERG10 | -
hydroxymethylglutaryl CoA synthase | acetoacetyl-CoA + acetyl-CoA + H2O → 3-hydroxy-3-methylglutaryl-CoA + CoA + H+ | mitochondrion | 2.3.3.10 | ERG13 | -
acetyl-Coa carboxylase | acetyl-CoA + ATP + bicarbonate → ADP + H+ + malonyl-CoA + phosphate | mitochondrion | 6.3.4.14, 6.4.1.2 | ACC1 | -
citrate synthase | acetyl-CoA + H2O + oxaloacetate → citrate + CoA + H+ | mitochondrion | 2.3.3.1 | CIT1 or CIT3 | -
citrate to cis-aconitate(3-) | citrate ⇌ cis-aconitate + H2O | mitochondrion | 4.2.1.3 | ACO2 | -
cis-aconitate(3-) to isocitrate | cis-aconitate + H2O ⇌ isocitrate | mitochondrion | 4.2.1.3 | ACO2 | -
isocitrate dehydrogenase (NAD+) | isocitrate + NAD → 2-oxoglutarate + CO2 + NADH | mitochondrion | 1.1.1.41 | IDH1 and IDH2 | -
oxoglutarate dehydrogenase (lipoamide) | 2-oxoglutarate + H+ + lipoamide → CO2 + S(8)-succinyldihydrolipoamide | mitochondrion | 1.2.4.2, 1.8.1.4, 2.3.1.61 | KGD2 and LPD1 and KGD1 | -
oxoglutarate dehydrogenase (dihydrolipoamide S-succinyltransferase) | CoA + S(8)-succinyldihydrolipoamide → dihydrolipoamide + succinyl-CoA | mitochondrion | 1.2.4.2, 1.8.1.4, 2.3.1.61 | KGD2 and LPD1 and KGD1 | -
glycine-cleavage complex (lipoamide) | dihydrolipoamide + NAD → H+ + lipoamide + NADH | mitochondrion | 1.2.4.2, 1.4.4.2, 1.8.1.4, 2.1.2.10, 2.3.1.61 | (GCV3 and GCV1 and LPD1 and GCV2) or (KGD2 and LPD1 and KGD1) | -
glycine-cleavage complex (lipoamide) | H+ + L-glycine + lipoamide → CO2 + S(8)-aminomethyldihydrolipoamide | mitochondrion | 1.4.4.2, 1.8.1.4, 2.1.2.10 | GCV3 and GCV1 and LPD1 and GCV2 | -
glycine-cleavage system (lipoamide) | S(8)-aminomethyldihydrolipoamide + THF → 5,10-methylenetetrahydrofolate + ammonium + dihydrolipoamide | mitochondrion | 1.4.4.2, 1.8.1.4, 2.1.2.10 | GCV3 and GCV1 and LPD1 and GCV2 | -
3-methyl-2-oxobutanoate hydroxymethyltransferase | 3-methyl-2-oxobutanoate + 5,10-methylenetetrahydrofolate + H2O → 2-dehydropantoate + THF | mitochondrion | 2.1.2.11 | ECM31 | -
glycine cleavage system | L-glycine + NAD + THF → 5,10-methylenetetrahydrofolate + ammonium + CO2 + NADH | mitochondrion | 1.4.4.2, 1.8.1.4, 2.1.2.10 | GCV3 and GCV1 and LPD1 and GCV2 | -
glycine hydroxymethyltransferase | L-serine + THF ⇌ 5,10-methylenetetrahydrofolate + H2O + L-glycine | mitochondrion | 2.1.2.1 | SHM1 | -
5-aminolevulinate synthase | H+ + L-glycine + succinyl-CoA → 5-aminolevulinate + CO2 + CoA | mitochondrion | 2.3.1.37 | HEM1 | -
glycine-cleavage complex (lipoylprotein) | H+ + L-glycine + lipoylprotein → CO2 + S(8)-aminomethyldihydrolipoylprotein | mitochondrion | 1.4.4.2, 1.8.1.4, 2.1.2.10 | GCV3 and GCV1 and LPD1 and GCV2 | -
glycine-cleavage complex (lipoylprotein) | S(8)-aminomethyldihydrolipoylprotein + THF → 5,10-methylenetetrahydrofolate + ammonium + dihydrolipoylprotein | mitochondrion | 1.4.4.2, 1.8.1.4, 2.1.2.10 | GCV3 and GCV1 and LPD1 and GCV2 | -
glycine-cleavage complex (lipoylprotein) | dihydrolipoylprotein + NAD → H+ + lipoylprotein + NADH | mitochondrion | 1.4.4.2, 1.8.1.4, 2.1.2.10 | GCV3 and GCV1 and LPD1 and GCV2 | -
succinate-CoA ligase (ADP-forming) | ADP + phosphate + succinyl-CoA → ATP + CoA + succinate | mitochondrion | 6.2.1.5 | LSC2 and LSC1 | -
succinate dehydrogenase (ubiquinone-6) | succinate + ubiquinone-6 ⇌ fumarate + ubiquinol-6 | mitochondrion | 1.3.5.1 | SDH4 and SDH1 and SDH3 and SDH2 | -
fumarase | fumarate + H2O ⇌ (S)-malate | mitochondrion | 4.2.1.2 | FUM1 | -
malate dehydrogenase | (S)-malate + NAD ⇌ H+ + NADH + oxaloacetate | mitochondrion | 1.1.1.37 | MDH1 | -
2-methylcitrate synthase | H2O + oxaloacetate + propionyl-CoA → 2-methylcitrate + CoA + H+ | mitochondrion | 2.3.3.1 | CIT3 | -
valine transaminase, mitochondiral | 2-oxoglutarate + L-valine ⇌ 3-methyl-2-oxobutanoate + L-glutamate | mitochondrion | 2.6.1.42 | BAT1 | -
ornithine transacetylase | L-glutamate + N(2)-acetyl-L-ornithine → N-acetyl-L-glutamate + ornithine | mitochondrion | 2.3.1.1, 2.3.1.35 | ARG7 | -
isocitrate dehydrogenase | isocitrate + NADP(+) → 2-oxoglutarate + CO2 + NADPH | mitochondrion | 1.1.1.42 | IDP1 | -
aldehyde dehydrogenase (indole-3-acetaldehyde, NADP) | H2O + indol-3-ylacetaldehyde + NADP(+) → 2 H+ + indole-3-acetate + NADPH | mitochondrion | 1.2.1.5 | ALD5 | -
3-isopropylmalate dehydratase | (2R,3S)-3-isopropylmalate ⇌ 2-isopropylmaleic acid + H2O | cytoplasm | 4.2.1.33 | LEU1 or yHMPu5000034952_Citeromyces_siamensis@Seq_6028 | -
3-isopropylmalate dehydrogenase | (2R,3S)-3-isopropylmalate + NAD → (2S)-2-isopropyl-3-oxosuccinate + H+ + NADH | cytoplasm | 1.1.1.85 | LEU2 | -
2-oxo-4-methyl-3-carboxypentanoate decarboxylation | (2S)-2-isopropyl-3-oxosuccinate + H+ → 4-methyl-2-oxopentanoate + CO2 | cytoplasm | 2.6.1.42 | BAT1 | -
4-hydroxy-L-threonine synthase | 4-(phosphonooxy)-L-threonine + H2O → 4-hydroxy-L-threonine + phosphate | cytoplasm | 4.2.3.1 | THR4 | -
acetyl-CoA C-acyltransferase (palmitoyl-CoA) | 3-oxooctadecanoyl-CoA + CoA → acetyl-CoA + palmitoyl-CoA | peroxisome | 2.3.1.16 | POT1 | -
citrate synthase, peroxisomal | acetyl-CoA + H2O + oxaloacetate → citrate + CoA + H+ | peroxisome | 2.3.3.16 | CIT1 | -
malate synthase | acetyl-CoA + glyoxylate + H2O → (S)-malate + CoA + H+ | peroxisome | 2.3.3.9 | MLS1 | -
malate dehydrogenase, peroxisomal | (S)-malate + NAD ⇌ H+ + NADH + oxaloacetate | peroxisome | 1.1.1.37 | MDH3 | -
aspartate transaminase | 2-oxoglutarate + L-aspartate ⇌ L-glutamate + oxaloacetate | peroxisome | 2.6.1.1 | AAT2 | -
tyrosine transaminase | 3-(4-hydroxyphenyl)pyruvate + L-glutamate → 2-oxoglutarate + L-tyrosine | peroxisome | 2.6.1.1 | AAT2 | -
L-erythro-4-hydroxyglutamate:2-oxoglutarate aminotransferase | 2-oxoglutarate + erythro-4-hydroxy-L-glutamic acid → 4-hydroxy-2-oxoglutarate + L-glutamate | peroxisome | 2.6.1.1 | AAT2 | -
acyl-CoA oxidase (hexadecanoyl-CoA) | oxygen + palmitoyl-CoA → hexadec-2-enoyl-CoA + hydrogen peroxide | peroxisome | 1.3.3.6 | POX1 | -
peroxisomal acyl-CoA thioesterase | H2O + palmitoyl-CoA → CoA + H+ + palmitate | peroxisome | 3.1.2.2 | TES1 | -
acetyl-CoA C-acyltransferase (tetracosanoyl-CoA) | 3-oxohexacosanoyl-CoA + CoA → acetyl-CoA + tetracosanoyl-CoA | peroxisome | 2.3.1.16 | POT1 | -
acyl-CoA oxidase (tetracosanoyl-CoA) | oxygen + tetracosanoyl-CoA → hydrogen peroxide + trans-tetracos-2-enoyl-CoA | peroxisome | 1.3.3.6 | POX1 | -
acetyl-CoA C-acyltransferase (myristoyl-CoA) | 3-oxopalmitoyl-CoA + CoA → acetyl-CoA + myristoyl-CoA | peroxisome | 2.3.1.16 | POT1 | -
acyl-CoA oxidase (tetradecanoyl-CoA) | myristoyl-CoA + oxygen → hydrogen peroxide + trans-tetradec-2-enoyl-CoA | peroxisome | 1.3.3.6 | POX1 | -
peroxisomal acyl-CoA thioesterase | H2O + myristoyl-CoA → CoA + H+ + myristate | peroxisome | 3.1.2.2 | TES1 | -
acetyl-CoA C-acyltransferase (lauroyl-CoA) | 3-oxotetradecanoyl-CoA + CoA → acetyl-CoA + lauroyl-CoA | peroxisome | 2.3.1.16 | POT1 | -
acyl-CoA oxidase (dodecanoyl-CoA) | lauroyl-CoA + oxygen → hydrogen peroxide + trans-dodec-2-enoyl-CoA | peroxisome | 1.3.3.6 | POX1 | -
peroxisomal acyl-CoA thioesterase | H2O + lauroyl-CoA → CoA + H+ + laurate | peroxisome | 3.1.2.2 | TES1 | -
acetyl-CoA C-acyltransferase (octanoyl-CoA) | 3-oxodecanoyl-CoA + CoA → acetyl-CoA + octanoyl-CoA | peroxisome | 2.3.1.16 | POT1 | -
peroxisomal acyl-CoA thioesterase | H2O + octanoyl-CoA → CoA + H+ + octanoate | peroxisome | 3.1.2.2 | TES1 | -
acyl-CoA oxidase (octanoyl-CoA) | octanoyl-CoA + oxygen → hydrogen peroxide + trans-oct-2-enoyl-CoA | peroxisome | 1.3.3.6 | POX1 | -
acetyl-CoA C-acyltransferase (decanoyl-CoA) | 3-oxolauroyl-CoA + CoA → acetyl-CoA + decanoyl-CoA | peroxisome | 2.3.1.16 | POT1 | -
acyl-CoA oxidase (decanoyl-CoA) | decanoyl-CoA + oxygen → hydrogen peroxide + trans-dec-2-enoyl-CoA | peroxisome | 1.3.3.6 | POX1 | -
peroxisomal acyl-CoA thioesterase | decanoyl-CoA + H2O → CoA + decanoate + H+ | peroxisome | 3.1.2.2 | TES1 | -
acetyl-CoA synthetase nuclear | acetate + ATP + CoA → acetyl-CoA + AMP + diphosphate | nucleus | 6.2.1.1 | ACS1 | -
acyl-CoA oxidase (hexacosanoyl-CoA) | hexacosanoyl-CoA + oxygen → hydrogen peroxide + trans-hexacos-2-enoyl-CoA | peroxisome | 1.3.3.6 | POX1 | -
adenosine monophosphate deaminase | AMP + H+ + H2O → ammonium + IMP | cytoplasm | 3.5.4.6 | AMD1 | -
adenylate kinase | AMP + ATP → 2 ADP | cytoplasm | 2.7.4.3 | FAP7 or ADK1 | -
adenylate kinase | AMP + ATP → 2 ADP | mitochondrion | 2.7.4.10 | ADK2 | -
adenylate kinase (GTP) | AMP + GTP ⇌ ADP + GDP | mitochondrion | 2.7.4.10 | ADK2 | -
mitochondrial alcohol dehydrogenase | acetaldehyde + H+ + NADH → ethanol + NAD | mitochondrion | 1.1.1.1 | ADH4 or ADH3 | -
aldehyde dehydrogenase (2-methylbutanol, NAD) | 2-methylbutanal + H+ + NADH → 2-methylbutanol + NAD | mitochondrion | 1.1.1.1 | ADH4 or ADH3 | -
aldehyde dehydrogenase (2-phenylethanol, NAD) | H+ + NADH + phenylacetaldehyde → 2-phenylethanol + NAD | cytoplasm | 1.1.1.-, 1.1.1.1, 1.1.1.284 | ADH3 or SFA1 | -
aldehyde dehydrogenase (2-phenylethanol, NAD) | H+ + NADH + phenylacetaldehyde → 2-phenylethanol + NAD | mitochondrion | 1.1.1.1 | ADH4 or ADH3 | -
aldehyde dehydrogenase (2-phenylethanol, NADP) | H+ + NADPH + phenylacetaldehyde → 2-phenylethanol + NADP(+) | cytoplasm | 1.1.1.2 | ADH7 | -
aldehyde dehydrogenase (3-aminopropanal, NAD) | 3-aminopropanal + H2O + NAD → beta-alanine + 2 H+ + NADH | cytoplasm | 1.2.1.3 | HFD1 or ALD2 or Schizosaccharomyces_pombe@Seq_1059 | -
aldehyde dehydrogenase (acetylaldehyde, NAD) | acetaldehyde + H2O + NAD → acetate + 2 H+ + NADH | mitochondrion | 1.2.1.5 | ALD5 | -
aldehyde dehydrogenase (indole-3-acetaldehyde, NAD) | H2O + indol-3-ylacetaldehyde + NAD → 2 H+ + indole-3-acetate + NADH | mitochondrion | 1.2.1.5 | ALD5 | -
aldehyde dehydrogenase (isoamyl alcohol, NAD) | 3-methylbutanal + H+ + NADH → isoamylol + NAD | mitochondrion | 1.1.1.1 | ADH4 or ADH3 | -
aldehyde dehydrogenase (isobutyl alcohol, NAD) | H+ + isobutyraldehyde + NADH → isobutanol + NAD | mitochondrion | 1.1.1.1 | ADH4 or ADH3 | -